EMBL GEMs Haliscomenobacter hydrossis DSM 1100: Fatty Acid Degradation
Organism: Haliscomenobacter hydrossis DSM 1100
3 reactions and 6 genes.
The model file names no subsystems; reactions are grouped by the subsystem or pathway that their identifiers have in BiGG, VMH, KEGG or MetaCyc, so a group may be only a fragment of its pathway.

1. Acyl-CoA dehydrogenase (butanoyl-CoA), EC 1.3.99.2
   Crotonoyl-CoA + H+ + Nicotinamide adenine dinucleotide - reduced -> Butanoyl-CoA + Nicotinamide adenine dinucleotide  (cytosol)
   Genes: WP_013762932.1 or WP_013766377.1 or WP_013768386.1

2. Acyl-CoA dehydrogenase (hexanoyl-CoA), EC 1.3.1.44
   H+ + Trans-Hex-2-enoyl-CoA + Nicotinamide adenine dinucleotide - reduced -> Hexanoyl-CoA (n-C6:0CoA) + Nicotinamide adenine dinucleotide  (cytosol)
   Genes: WP_013762932.1 or WP_013766377.1

3. Fatty acid  CoA ligase  tetradecanoate
   ATP + Coenzyme A + Tetradecanoate (n-C14:0) -> AMP + Diphosphate + Tetradecanoyl-CoA (n-C14:0CoA)  (cytosol)
   Genes: WP_013763192.1 or WP_013766041.1 or WP_013767009.1